Organism: Solanum lycopersicum

Receptors in cell-cell communication lists:
K4BNU8: listed by PlantPhoneDB; from orthologs
K4BZT8: listed by PlantPhoneDB; from orthologs

Ligand: Lin6